Vesicle trafficking > Golgi-ER retrograde trafficking > protein cargo receptor activities > cargo receptor (ERV-B)
Triticum turgidum, MapMan bin assignment (PLAZA 5.0)

Identifier: 22.2.2.2
Parent bin: Vesicle trafficking > Golgi-ER retrograde trafficking > protein cargo receptor activities

Genes assigned to this bin (2):
- TRITD5Av1G214650
- TRITD5Bv1G211060
